# Quorum sensing - Novacetimonas hansenii
KEGG pathway kha02024
Organism: Novacetimonas hansenii (Prokaryotes > Bacteria > Alphaproteobacteria > Novacetimonas)
Derived from the reference map by orthology, which does not show that the pathway is active here.
Class: Cellular Processes > Cellular community - prokaryotes

Quorum sensing (QS) is a regulatory system that allows bacteria to share information about cell density and adjust gene expression accordingly. All QS bacteria produce and release chemical signal molecules called autoinducers (AIs) that increase in concentration as a function of cell density. The most commonly studied AIs belong to one of the following three categories: acylated homoserine lactones, also referred to as AI-1, used by Gram-negative bacteria; peptide signals, used by Gram-positive bacteria; and AI-2, used by both Gram-negative and Gram-positive bacteria. QS can be divided into at least 4 steps: production of AIs by the bacterial cell; release of AIs, either actively or passively, into the surrounding environment; recognition of AIs by specific receptors; and leading to changes in gene regulation once they exceed a threshold concentration. The processes controlled by QS include virulence, competence, conjugation, antibiotic production, motility, sporulation, and biofilm formation.

Interactions and regulation (reference wiring, genes placed by orthology):
- IFJ82_01475 [cciR] represses expression of IFJ82_01475 [cciR].
- IFJ82_01475 [cciR] acts indirectly on IFJ82_03250 [bapA].

Genes:
- hfq (IFJ82_13010): RNA chaperone Hfq [K03666]
- trpE (IFJ82_07675): anthranilate synthase component I [K01657; EC 4.1.3.27]
- IFJ82_07670: aminodeoxychorismate/anthranilate synthase component II [K01658; EC 4.1.3.27]
- IFJ82_12795: 3-deoxy-7-phosphoheptulonate synthase class II [K01626; EC 2.5.1.54]
- trbJ (IFJ82_01640): P-type conjugative transfer protein TrbJ [K20266]
- IFJ82_14015: TrbI/VirB10 family protein [K20533]
- IFJ82_01445: extracellular solute-binding protein [K02055]
- IFJ82_01440: ATP-binding cassette domain-containing protein [K02052]
- IFJ82_01475: LuxR family transcriptional regulator [K19731]
- IFJ82_03250: DUF4347 domain-containing protein [K20276]
- IFJ82_00840: transcriptional repressor [K09823]
- ribD (IFJ82_01300): bifunctional diaminohydroxyphosphoribosylaminopyrimidine deaminase/5-amino-6-(5-phosphoribosylamino)uracil reductase RibD [K11752; EC 3.5.4.26, 1.1.1.193]
- IFJ82_05050: efflux transporter outer membrane subunit [K18139]
- IFJ82_05260: efflux transporter outer membrane subunit [K18139]
- IFJ82_08100: efflux transporter outer membrane subunit [K18139]
- IFJ82_08625: efflux transporter outer membrane subunit [K18139]
- IFJ82_09190: efflux transporter outer membrane subunit [K18139]
- IFJ82_11275: efflux transporter outer membrane subunit [K18139]
- IFJ82_02115: ABC transporter substrate-binding protein [K02035]
- IFJ82_13800: ABC transporter substrate-binding protein [K02035]
- IFJ82_13790: ABC transporter permease [K02033]
- IFJ82_13795: ABC transporter permease [K02034]
- IFJ82_08530: ABC transporter ATP-binding protein [K02031]
- IFJ82_13785: ABC transporter ATP-binding protein [K02031]
- IFJ82_08525: ABC transporter ATP-binding protein [K02032]
- IFJ82_13780: ABC transporter ATP-binding protein [K02032]
- yidC (IFJ82_12480): membrane protein insertase YidC [K03217]
- secD (IFJ82_11870): protein translocase subunit SecD [K12257]
- secE (IFJ82_03540): preprotein translocase subunit SecE [K03073]
- secG (IFJ82_07690): preprotein translocase subunit SecG [K03075]
- secY (IFJ82_05205): preprotein translocase subunit SecY [K03076]
- yajC (IFJ82_12640): preprotein translocase subunit YajC [K03210]
- secA (IFJ82_03935): preprotein translocase subunit SecA [K03070; EC 7.4.2.8]
- ftsY (IFJ82_13200): signal recognition particle-docking protein FtsY [K03110]
- secB (IFJ82_12255): protein-export chaperone SecB [K03071]
- ffh (IFJ82_05815): signal recognition particle protein [K03106; EC 3.6.5.4]
- IFJ82_02325: phospholipase C, phosphocholine-specific [K01114; EC 3.1.4.3]
- IFJ82_10695: phospholipase C, phosphocholine-specific [K01114; EC 3.1.4.3]
